Organism: Mus musculus
Source: Rat Genome Database disease ontology annotations
Evidence codes: ISO sequence orthology

Genes annotated directly (1):
- Flg2 (filaggrin family member 2): ISO from OMIM

Disease: peeling skin syndrome 6
A peeling skin syndrome that has material basis in homozygous mutation in the FLG2 gene on chromosome 1q21.3.
Identifier: DOID:0070525
Synonyms: PSS6
Parent terms: is a peeling skin syndrome
